Tyrosine metabolism - Anopheles coluzzii
KEGG pathway acoz00350
Organism: Anopheles coluzzii (Eukaryotes > Animals > Insects > Diptera)
Derived from the reference map by orthology, which does not show that the pathway is active here.
Class: Metabolism > Amino acid metabolism

Tyrosine degradation, tyrosine => homogentisate (module M00044, complete in this genome)
1. L-Tyrosine <=> 3-(4-Hydroxyphenyl)pyruvate. L-Tyrosine + 2-Oxoglutarate <=> 3-(4-Hydroxyphenyl)pyruvate + L-Glutamate (R00734, EC 2.6.1.1, 2.6.1.5). Catalysed by tyrosine aminotransferase: Tat (120958454); aspartate aminotransferase, cytoplasmic: Got1 (120951575); aspartate aminotransferase, mitochondrial: Got2 (120957043).
2. 3-(4-Hydroxyphenyl)pyruvate => Homogentisate. 3-(4-Hydroxyphenyl)pyruvate + Oxygen <=> Homogentisate + CO2 (R02521, EC 1.13.11.27). Catalysed by 4-hydroxyphenylpyruvate dioxygenase: 120947351.
3. Homogentisate => 4-Maleylacetoacetate. Homogentisate + Oxygen <=> 4-Maleylacetoacetate (R02519, EC 1.13.11.5). Catalysed by homogentisate 1,2-dioxygenase: hgo (120957916).
4. 4-Maleylacetoacetate <=> 4-Fumarylacetoacetate (R03181, EC 5.2.1.2). Catalysed by maleylacetoacetate isomerase: 120951081.
5. 4-Fumarylacetoacetate => Acetoacetate + Fumarate. Acetoacetate + Fumarate <=> 4-Fumarylacetoacetate + H2O (R01364, EC 3.7.1.2). Catalysed by fumarylacetoacetase: Faa (120952903).

Catecholamine biosynthesis, tyrosine => dopamine => noradrenaline => adrenaline (module M00042, partly present)
1. L-Tyrosine => 3,4-Dihydroxy-L-phenylalanine. L-Tyrosine + Oxygen <=> 3,4-Dihydroxy-L-phenylalanine + H2O (R00731, EC 1.14.18.1). Catalysed by tyrosinase: 120951745, 120947481, 120947482, 120947981. Alternatively: Tetrahydrobiopterin + L-Tyrosine + Oxygen <=> 3,4-Dihydroxy-L-phenylalanine + Dihydrobiopterin + H2O (R01815, EC 1.14.16.2). Catalysed by tyrosine 3-monooxygenase: ple (120949126).
2. 3,4-Dihydroxy-L-phenylalanine => Dopamine. 3,4-Dihydroxy-L-phenylalanine <=> Dopamine + CO2 (R02080, EC 4.1.1.28). Catalysed by aromatic-L-amino-acid/L-tryptophan decarboxylase: 120957195.
3. Dopamine => L-Noradrenaline. Dopamine + 2 Ascorbate + Oxygen <=> L-Noradrenaline + 2 Monodehydroascorbate + H2O (R02535, EC 1.14.17.1). Catalysed by dopamine beta-monooxygenase: Tbh (120959168).
4. L-Noradrenaline => L-Adrenaline. Reaction R02533. No gene is listed for this step.

Further reactions
* 3,4-Dihydroxy-L-phenylalanine => 3,4-Dihydroxyphenylacetaldehyde. 3,4-Dihydroxy-L-phenylalanine + Oxygen + H2O <=> 3,4-Dihydroxyphenylacetaldehyde + CO2 + Ammonia + Hydrogen peroxide (R11916, EC 4.1.1.107). Catalysed by 3,4-dihydroxyphenylacetaldehyde synthase: 120959634.
* 3,4-Dihydroxyphenylacetaldehyde => 3,4-Dihydroxyphenylacetate. 3,4-Dihydroxyphenylacetaldehyde + NAD+ + H2O <=> 3,4-Dihydroxyphenylacetate + NADH + H+ (R03300, EC 1.2.1.5). Catalysed by aldehyde dehydrogenase (NAD(P)+): Aldh-III (120950851).
* 3,4-Dihydroxyphenylacetaldehyde => 3,4-Dihydroxyphenylacetate. 3,4-Dihydroxyphenylacetaldehyde + NADP+ + H2O <=> 3,4-Dihydroxyphenylacetate + NADPH + H+ (R03302, EC 1.2.1.5). Catalysed by aldehyde dehydrogenase (NAD(P)+): Aldh-III.
* L-Dopachrome <=> 5,6-Dihydroxyindole-2-carboxylate (R03673, EC 5.3.3.12). Catalysed by dopachrome tautomerase: 120953921, 120953922, 120953924, yellow-f (120948805).
* 5,6-Dihydroxyindole => Indole-5,6-quinone. 2 5,6-Dihydroxyindole + Oxygen <=> 2 Indole-5,6-quinone + 2 H2O (R04884, EC 1.14.18.1). Catalysed by tyrosinase: 120951745, 120947481, 120947482, 120947981.
* L-Tyrosine => Tyramine. L-Tyrosine <=> Tyramine + CO2 (R00736, EC 4.1.1.28). Catalysed by aromatic-L-amino-acid/L-tryptophan decarboxylase: 120957195.
* Tyramine => 4-Hydroxyphenylacetaldehyde. Tyramine + H2O + Oxygen <=> 4-Hydroxyphenylacetaldehyde + Ammonia + Hydrogen peroxide (R02382, EC 1.4.3.4). Catalysed by monoamine oxidase: shps (120958545).
* 4-Hydroxyphenylacetaldehyde <=> 4-Hydroxyphenylacetate. 4-Hydroxyphenylacetaldehyde + NAD+ + H2O <=> 4-Hydroxyphenylacetate + NADH + H+ (R02695, EC 1.2.1.5). Catalysed by aldehyde dehydrogenase (NAD(P)+): Aldh-III.
* 3-Fumarylpyruvate => Pyruvate + Fumarate. 3-Fumarylpyruvate + H2O <=> Fumarate + Pyruvate (R01085, EC 3.7.1.5). Catalysed by acylpyruvate hydrolase: 120952298.
* 4-Hydroxyphenylacetaldehyde <=> 4-Hydroxyphenylacetate. 4-Hydroxyphenylacetaldehyde + NADP+ + H2O <=> 4-Hydroxyphenylacetate + NADPH + H+ (R02697, EC 1.2.1.5). Catalysed by aldehyde dehydrogenase (NAD(P)+): Aldh-III.
* L-Tyrosine => Dopaquinone. 3,4-Dihydroxy-L-phenylalanine + L-Tyrosine + Oxygen <=> Dopaquinone + 3,4-Dihydroxy-L-phenylalanine + H2O (R02078, EC 1.14.18.1). Catalysed by tyrosinase: 120951745, 120947481, 120947482, 120947981.
* Dopamine => 3,4-Dihydroxyphenylacetaldehyde. Dopamine + H2O + Oxygen <=> 3,4-Dihydroxyphenylacetaldehyde + Ammonia + Hydrogen peroxide (R04300, EC 1.4.3.4). Catalysed by monoamine oxidase: shps.
* 3-Methoxytyramine => 3-Methoxy-4-hydroxyphenylacetaldehyde. 3-Methoxytyramine + H2O + Oxygen <=> 3-Methoxy-4-hydroxyphenylacetaldehyde + Hydrogen peroxide + Ammonia (R04890, EC 1.4.3.4). Catalysed by monoamine oxidase: shps.
* 3-Methoxy-4-hydroxyphenylacetaldehyde => Homovanillate. 3-Methoxy-4-hydroxyphenylacetaldehyde + NAD+ + H2O <=> Homovanillate + NADH + H+ (R04888, EC 1.2.1.5). Catalysed by aldehyde dehydrogenase (NAD(P)+): Aldh-III.
* 3-Methoxy-4-hydroxyphenylacetaldehyde => Homovanillate. 3-Methoxy-4-hydroxyphenylacetaldehyde + NADP+ + H2O <=> Homovanillate + NADPH + H+ (R04889, EC 1.2.1.5). Catalysed by aldehyde dehydrogenase (NAD(P)+): Aldh-III.
* L-Noradrenaline => 3,4-Dihydroxymandelaldehyde. L-Noradrenaline + H2O + Oxygen <=> 3,4-Dihydroxymandelaldehyde + Ammonia + Hydrogen peroxide (R02532, EC 1.4.3.4). Catalysed by monoamine oxidase: shps.
* 3,4-Dihydroxymandelaldehyde <=> 3,4-Dihydroxymandelate. 3,4-Dihydroxymandelaldehyde + NAD+ + H2O <=> 3,4-Dihydroxymandelate + NADH + H+ (R04882, EC 1.2.1.5). Catalysed by aldehyde dehydrogenase (NAD(P)+): Aldh-III.
* 3,4-Dihydroxymandelaldehyde <=> 3,4-Dihydroxymandelate. 3,4-Dihydroxymandelaldehyde + NADP+ + H2O <=> 3,4-Dihydroxymandelate + NADPH + H+ (R04883, EC 1.2.1.5). Catalysed by aldehyde dehydrogenase (NAD(P)+): Aldh-III.
* L-Normetanephrine => 3-Methoxy-4-hydroxyphenylglycolaldehyde. L-Normetanephrine + H2O + Oxygen <=> 3-Methoxy-4-hydroxyphenylglycolaldehyde + Ammonia + Hydrogen peroxide (R04893, EC 1.4.3.4). Catalysed by monoamine oxidase: shps.
* 3-Methoxy-4-hydroxyphenylglycolaldehyde => 3-Methoxy-4-hydroxymandelate. 3-Methoxy-4-hydroxyphenylglycolaldehyde + NAD+ + H2O <=> 3-Methoxy-4-hydroxymandelate + NADH + H+ (R04891, EC 1.2.1.5). Catalysed by aldehyde dehydrogenase (NAD(P)+): Aldh-III.
* 3-Methoxy-4-hydroxyphenylglycolaldehyde => 3-Methoxy-4-hydroxymandelate. 3-Methoxy-4-hydroxyphenylglycolaldehyde + NADP+ + H2O <=> 3-Methoxy-4-hydroxymandelate + NADPH + H+ (R04892, EC 1.2.1.5). Catalysed by aldehyde dehydrogenase (NAD(P)+): Aldh-III.
* L-Adrenaline => 3,4-Dihydroxymandelaldehyde. L-Adrenaline + H2O + Oxygen <=> 3,4-Dihydroxymandelaldehyde + Methylamine + Hydrogen peroxide (R02919, EC 1.4.3.4). Catalysed by monoamine oxidase: shps.
* L-Metanephrine => 3-Methoxy-4-hydroxyphenylglycolaldehyde. L-Metanephrine + H2O + Oxygen <=> 3-Methoxy-4-hydroxyphenylglycolaldehyde + Hydrogen peroxide + Methylamine (R04894, EC 1.4.3.4). Catalysed by monoamine oxidase: shps.
* 3,4-Dihydroxyphenylethyleneglycol <=> 3,4-Dihydroxymandelaldehyde. 3,4-Dihydroxyphenylethyleneglycol + NAD+ <=> 3,4-Dihydroxymandelaldehyde + NADH + H+ (R04880, EC 1.1.1.1). Catalysed by S-(hydroxymethyl)glutathione dehydrogenase / alcohol dehydrogenase: Fdh (120957900).

Other genes on the map
* Tdc2 (120961689): aromatic-L-amino-acid decarboxylase [K22329; EC 4.1.1.25]
* Tdc1 (120961690): aromatic-L-amino-acid decarboxylase isoform X1 [K22329; EC 4.1.1.25]

Compounds on the reference map, across all species
Pyruvate; Succinate; L-Tyrosine; Fumarate; Phenol; Acetoacetate; Succinate semialdehyde; 3,4-Dihydroxy-L-phenylalanine; Tyramine; Hydroquinone; Homogentisate; L-Noradrenaline; 2,5-Dihydroxybenzoate; 4-Hydroxyphenylacetate; L-Adrenaline; 4-Coumarate; Dopaquinone; 4-Maleylacetoacetate; 3,5-Diiodo-L-tyrosine; 4-Fumarylacetoacetate; 3,4-Dihydroxyphenylacetate; 3-(4-Hydroxyphenyl)pyruvate; Maleic acid; L-Dopachrome; Thyroxine; Rosmarinate; Maleylpyruvate; N-Methyltyramine; Triiodothyronine; 3-Fumarylpyruvate; 3-Iodo-L-tyrosine; 2-Oxohept-3-enedioate; 4-Chlorophenylacetate; Dopamine; 4-Hydroxyphenylacetaldehyde; (R)-3-(4-Hydroxyphenyl)lactate; 3,4-Dihydroxyphenylacetaldehyde; 3-(3,4-Dihydroxyphenyl)pyruvate; 5-Carboxy-2-oxohept-3-enedioate; 5,6-Dihydroxyindole-2-carboxylate; 5-Carboxymethyl-2-hydroxymuconate; 3-Amino-3-(4-hydroxyphenyl)propanoate; 2-Hydroxy-5-carboxymethylmuconate semialdehyde; 4-(L-Alanin-3-yl)-2-hydroxy-cis,cis-muconate 6-semialdehyde; 5-(L-Alanin-3-yl)-2-hydroxy-cis,cis-muconate 6-semialdehyde; 4-Hydroxyphenylacetyl-CoA; 2-Hydroxy-3-(4-hydroxyphenyl)propenoate; 3,4-Dihydroxyphenylethyleneglycol; 3,4-Dihydroxymandelaldehyde; 5,6-Dihydroxyindole; Indole-5,6-quinone; 3,4-Dihydroxymandelate; 3-Methoxy-4-hydroxyphenylacetaldehyde; Homovanillate; 3-Methoxy-4-hydroxyphenylglycolaldehyde; 3-Methoxy-4-hydroxymandelate; Gentisate aldehyde; 3-Methoxytyramine; L-Metanephrine; L-Normetanephrine; 3-Hydroxyphenylacetate; 3-Methoxy-4-hydroxyphenylethyleneglycol; 4-Hydroxyphenylacetylglutamic acid; p-Hydroxyphenylacetylglycine; 2-Hydroxyhepta-2,4-dienedioate; 2-Carboxy-2,3-dihydro-5,6-dihydroxyindole; 4-Hydroxyphenylethanol; Salidroside; Stizolobate; Stizolobinate; Hordenine; 2,4-Dihydroxyhept-2-enedioate; 3,4-Dihydroxyphenylpropanoate; Cysteinyldopa; Phaeomelanin; Eumelanin; 5,6-Indolequinone-2-carboxylic acid; (R)-3-(3,4-Dihydroxyphenyl)lactate

Modules complete in this genome
* Tyrosine degradation, tyrosine => homogentisate (M00044)

Related pathways
* Citrate cycle (TCA cycle); Phenylalanine metabolism; Phenylalanine, tyrosine and tryptophan biosynthesis; Pyruvate metabolism; Butanoate metabolism
